A/V-type ATP synthase in Coprobacter fastidiosus JCM 33896

Genome GCF_030296935.1 (Bacteroidota); 1 of 8 orthologous groups present.

- NtpH, Archaeal/vacuolar-type H+-ATPase subunit H (COG2811; EC 7.1.2.2): QUE35_RS03950 (WP_022600941.1, 882 aa)
Not found in this genome: NtpA (COG1155), NtpB (COG1156), NtpI (COG1269), NtpE (COG1390), NtpD (COG1394), NtpF (COG1436), NtpC (COG1527)
